Chorismate biosynthesis in Sphingomonas panacisoli

Class: Metabolic intermediate biosynthesis. Proteins placed by automatic annotation (unreviewed entries).

Sub-pathway: chorismate from D-erythrose 4-phosphate and phosphoenolpyruvate
Step 2 of 7: 3-dehydroquinate synthase (EC 4.2.3.4). Genes: aroB (FPZ24_07560, A0A5B8LI86)
  7-phospho-2-dehydro-3-deoxy-D-arabino-heptonate = 3-dehydroquinate + phosphate [RHEA:21968]
Step 3 of 7: 3-dehydroquinate dehydratase (EC 4.2.1.10). Genes: aroQ (FPZ24_10295, A0A5B8LJ42)
  3-dehydroquinate = 3-dehydroshikimate + H2O [RHEA:21096]
Step 4 of 7: shikimate dehydrogenase (NADP(+)) (EC 1.1.1.25). Genes: aroE (FPZ24_16405, A0A5B8LKW5)
  shikimate + NADP(+) = 3-dehydroshikimate + NADPH + H(+) [RHEA:17737]
Step 5 of 7: shikimate kinase (EC 2.7.1.71). Genes: aroK (FPZ24_07565, A0A5B8LH07)
  shikimate + ATP = 3-phosphoshikimate + ADP + H(+) [RHEA:13121]
Step 6 of 7: 3-phosphoshikimate 1-carboxyvinyltransferase (EC 2.5.1.19). Genes: aroA (FPZ24_06110, A0A5B8LGT7)
  3-phosphoshikimate + phosphoenolpyruvate = 5-O-(1-carboxyvinyl)-3-phosphoshikimate + phosphate [RHEA:21256]
Step 7 of 7: chorismate synthase (EC 4.2.3.5). Genes: aroC (FPZ24_15630, A0A5B8LLA2)
  5-O-(1-carboxyvinyl)-3-phosphoshikimate = chorismate + phosphate [RHEA:21020]
